phaeogem Halopteris paniculata: 3,8-divinyl-chlorophyllide a biosynthesis I (aerobic, light-dependent)
Organism: Halopteris paniculata
4 reactions and 15 genes.

reaction | equation | compartment | EC | gene rule | PMID
chlorophyllide-a:NADP+ 7,8-oxidoreductase | hν + 3,8-divinyl protochlorophyllide a + NADPH + H+ -> NADP+ + chlorophyllide a2 | cytosol | - | (H_paniculata_contig852_16491_1) or (H_paniculata_contig4102_10574_1) | -
Mg-protoporphyrin IX magnesium-lyase | ATP + protoporphyrin IX + Mg2+ + H2O -> 3 H+ + Mg-protoporphyrin + phosphate + ADP | cytosol | - | (H_paniculata_contig2125_5570_1) or (H_paniculata_contig4190_10755_1) or (H_paniculata_contig46220_11549_1) or (H_paniculata_contig1883_4693_1) or (H_paniculata_contig8089_16099_1) or (H_paniculata_contig22362_5954_1) or (H_paniculata_contig46220_11549_1 and H_paniculata_contig22362_5954_1) | -
Uroporphyrinogen-III carboxy-lyase | uroporphyrinogen-III + 4 H+ -> 4 CO2 + coproporphyrinogen III | cytosol | - | (H_paniculata_contig12230_1422_1) or (H_paniculata_contig380_9966_1) or (H_paniculata_contig8483_16467_1) or (H_paniculata_contig7561_15547_1) | -
Coproporphyrinogen:oxygen oxidoreductase(decarboxylating) | coproporphyrinogen III + dioxygen + 2 H+ -> protoporphyrinogen IX + 2 CO2 + 2 H2O | cytosol | - | (H_paniculata_contig2397_6486_1) or (H_paniculata_contig11539_988_1) or (H_paniculata_contig19897_5081_1) | -

Genes: H_paniculata_contig852_16491_1, H_paniculata_contig4102_10574_1, H_paniculata_contig2397_6486_1, H_paniculata_contig11539_988_1, H_paniculata_contig19897_5081_1, H_paniculata_contig2125_5570_1, H_paniculata_contig4190_10755_1, H_paniculata_contig46220_11549_1, H_paniculata_contig1883_4693_1, H_paniculata_contig8089_16099_1, H_paniculata_contig22362_5954_1, H_paniculata_contig12230_1422_1, H_paniculata_contig380_9966_1, H_paniculata_contig8483_16467_1, H_paniculata_contig7561_15547_1